MapMan bin: Solute transport > carrier-mediated transport > potassium/sodium cation transporter (HKT)
Species: Dioscorea dumetorum
Database: MapMan bin assignment (PLAZA 5.0)
Identifier: 24.2.19
Parent bin: Solute transport > carrier-mediated transport

Genes assigned to this bin (4):
- DDU164G0004
- DDU164G0013
- DDU424G0012
- DDU424G0029
